Gluconeogenesis in Cryobacterium mannosilyticum

Class: Carbohydrate biosynthesis. Proteins placed by automatic annotation (unreviewed entries).

Member: phosphoenolpyruvate carboxykinase (GTP) (EC 4.1.1.32). Genes: pckG (E3O32_11270, A0A4R8WAF6)
  oxaloacetate + GTP = phosphoenolpyruvate + GDP + CO2 [RHEA:10388]
Member: fructose-bisphosphatase (EC 3.1.3.11). Genes: glpX (E3O32_14680, A0A4R8W4W4), E3O32_09065 (A0A4R8W700)
  beta-D-fructose 1,6-bisphosphate + H2O = beta-D-fructose 6-phosphate + phosphate [RHEA:11064]
Member: pyruvate, water dikinase (EC 2.7.9.2). Genes: ppsA (E3O32_07015, A0A4R8WCZ6), E3O32_06415 (A0A4V3ID73)
  pyruvate + ATP + H2O = phosphoenolpyruvate + AMP + phosphate + 2 H(+) [RHEA:11364]
Member: glucose-6-phosphate isomerase (EC 5.3.1.9). Genes: pgi (E3O32_11570, A0A4R8W8N4)
  alpha-D-glucose 6-phosphate = beta-D-fructose 6-phosphate [RHEA:11816]
Member: triose-phosphate isomerase (EC 5.3.1.1). Genes: tpiA (E3O32_02400, A0A4V3IDL6)
  D-glyceraldehyde 3-phosphate = dihydroxyacetone phosphate [RHEA:18585]
Member: pyruvate carboxylase (EC 6.4.1.1). Genes: E3O32_08420 (A0A4V3ID05)
  hydrogencarbonate + pyruvate + ATP = oxaloacetate + ADP + phosphate + H(+) [RHEA:20844]
